# Toluene degradation - Achromobacter deleyi
KEGG pathway ady00623
Organism: Achromobacter deleyi (Prokaryotes > Bacteria > Betaproteobacteria > Achromobacter)
Derived from the reference map by orthology, which does not show that the pathway is active here.
Class: Metabolism > Xenobiotics biodegradation and metabolism

Toluene degradation, anaerobic, toluene => benzoyl-CoA (module M00418, partly present)
1. Toluene => Benzylsuccinate. Reaction R05598. No gene is listed for this step.
2. Benzylsuccinate => Benzylsuccinyl-CoA. Benzylsuccinate + Succinyl-CoA <=> Benzylsuccinyl-CoA + Succinate (R05588, EC 2.8.3.15). Catalysed by benzylsuccinate CoA-transferase BbsE subunit: HLG70_07305; benzylsuccinate CoA-transferase BbsF subunit: HLG70_07300.
3. Benzylsuccinyl-CoA => E-Phenylitaconyl-CoA. Benzylsuccinyl-CoA + 2 Electron-transferring flavoprotein <=> E-Phenylitaconyl-CoA + 2 Reduced electron-transferring flavoprotein (R05584, EC 1.3.8.3). Catalysed by (R)-benzylsuccinyl-CoA dehydrogenase: HLG70_07275.
4. E-Phenylitaconyl-CoA => (2S)-[(R)-Hydroxy(phenyl)methyl]succinyl-CoA. E-Phenylitaconyl-CoA + H2O <=> (2S)-[(R)-Hydroxy(phenyl)methyl]succinyl-CoA (R05599, EC 4.2.1.180). Catalysed by (E)-benzylidenesuccinyl-CoA hydratase: HLG70_07290.
5. (2S)-[(R)-Hydroxy(phenyl)methyl]succinyl-CoA => (S)-2-Benzoylsuccinyl-CoA. Reaction R05575. No gene is listed for this step.
6. (S)-2-Benzoylsuccinyl-CoA => Benzoyl-CoA. Reaction R05587. No gene is listed for this step.

Further reactions
3-Methyl-cis,cis-hexadienedioate => 4-Methylmuconolactone. 4-Methylmuconolactone <=> 3-Methyl-cis,cis-hexadienedioate (R05300, EC 5.5.1.1). Catalysed by muconate cycloisomerase: HLG70_08800.
3-Methyl-cis,cis-hexadienedioate <=> 3-Methylmuconolactone (R09229, EC 5.5.1.1). Catalysed by muconate cycloisomerase: HLG70_08800.
3-Chloro-2-methyldienelactone => 3-Chloro-2-methylmaleylacetate. 3-Chloro-2-methyldienelactone + H2O <=> 3-Chloro-2-methylmaleylacetate (R09220, EC 3.1.1.45). Catalysed by carboxymethylenebutenolidase: HLG70_19125, HLG70_27970, HLG70_14010.
2-Chloro-5-methyl-cis-dienelactone => 2-Chloro-5-methylmaleylacetate. 2-Chloro-5-methyl-cis-dienelactone + H2O <=> 2-Chloro-5-methylmaleylacetate (R09222, EC 3.1.1.45). Catalysed by carboxymethylenebutenolidase: HLG70_19125, HLG70_27970, HLG70_14010.

Compounds on the reference map, across all species
Succinyl-CoA; 4-Hydroxybenzoate; Benzoate; 3,4-Dihydroxybenzoate; Benzaldehyde; Benzoyl-CoA; Benzyl alcohol; 3-Hydroxybenzoate; 4-Hydroxybenzaldehyde; Toluene; 3-Cresol; 4-Cresol; o-Cresol; 4-Sulfobenzoate; 2,3-Dihydroxytoluene; 3-Hydroxybenzaldehyde; 3-Hydroxybenzyl alcohol; 3-Methyl-cis,cis-hexadienedioate; 3-Methylmuconolactone; 4-Methylmuconolactone; Toluene-cis-dihydrodiol; Toluene-4-sulfonate; 4-Sulfobenzyl alcohol; 4-Sulfobenzaldehyde; 4-Methylcatechol; Benzylsuccinate; Benzylsuccinyl-CoA; E-Phenylitaconyl-CoA; (2S)-[(R)-Hydroxy(phenyl)methyl]succinyl-CoA; (S)-2-Benzoylsuccinyl-CoA; 2,4-Dimethylphenol; 2,4-Dichlorotoluene; 4,6-Dichloro-3-methyl-cis-1,2-dihydroxycyclohexa-3,5-diene; 4,6-Dichloro-3-methylcatechol; 3,5-Dichloro-2-methylmuconate; 2-Chloro-5-methyl-cis-dienelactone; 2-Chloro-5-methylmaleylacetate; 5-Methylmaleylacetate; 2-Methyl-3-oxoadipate; 3,5-Dichloro-2-methylmuconolactone; 3-Chloro-2-methyldienelactone; 3-Chloro-2-methylmaleylacetate; 4-Methyl-3-oxoadipate-enol-lactone; 4-Methyl-3-oxoadipate; 4-Hydroxy-3-methylbenzaldehyde; 4-Hydroxy-3-methylbenzoate; 4-Hydroxyisophthalate

Related pathways
Benzoate degradation; Xylene degradation
